Organism: Carica papaya
Source: MapMan bin assignment (PLAZA 5.0)

Genes assigned to this bin (1):
- Cpa.g.sc44.77

MapMan bin: Amino acid metabolism > degradation > branched-chain amino acid > acyl-CoA dehydrogenase oxidation > ETF electron transfer flavoprotein heterodimer > subunit beta
Identifier: 4.2.7.8.1.2
Parent bin: Amino acid metabolism > degradation > branched-chain amino acid > acyl-CoA dehydrogenase oxidation > ETF electron transfer flavoprotein heterodimer
